Organism: Pandoraea anapnoica. Proteins placed by automatic annotation (unreviewed entries).

Sub-pathway: UDP-N-acetyl-alpha-D-glucosamine from N-acetyl-alpha-D-glucosamine 1-phosphate
Step 1 of 1: UDP-N-acetylglucosamine diphosphorylase (EC 2.7.7.23); glucosamine-1-phosphate N-acetyltransferase (EC 2.3.1.157). Genes: glmU (PAN31117_00100, A0A5E4ZG93)
  N-acetyl-alpha-D-glucosamine 1-phosphate + UTP + H(+) = UDP-N-acetyl-alpha-D-glucosamine + diphosphate [RHEA:13509]
  alpha-D-glucosamine 1-phosphate + acetyl-CoA = N-acetyl-alpha-D-glucosamine 1-phosphate + CoA + H(+) [RHEA:13725]

Pathway: UDP-N-acetyl-alpha-D-glucosamine biosynthesis (nucleotide-sugar biosynthesis) in Pandoraea anapnoica.
